HSFA7/ HSFA6B-regulatory network-induced by drought and ABA.

Organism: Corchorus olitorius
Source: Plant Reactome R-COL-9623703

Inferred computationally, by protein orthology, from the curated rice pathway; names of forms and residue numbers follow that pathway's proteins.

Part of: Response to Drought
Contains the pathways:
- Abscisic acid (ABA) mediated signaling

Participating genes (sub-pathways included) (10): A0A1R3GX97, A0A1R3H5N4, A0A1R3H733, A0A1R3HE82, A0A1R3IED7, A0A1R3IV95, A0A1R3J8H3, A0A1R3JA92, A0A1R3K3B0, A0A1R3K4V5